Gut microbiome atlas model msp_1064: Pentose and glucuronate interconversions
Organism: unclassified Veillonellaceae (metagenomic species pangenome msp_1064)
6 reactions.
The model file names no subsystems; reactions are grouped by the subsystem or pathway that their identifiers have in BiGG, VMH, KEGG or MetaCyc, so a group may be only a fragment of its pathway.

reaction | equation | compartment | EC | gene rule | PMID
rxn00196: 2,5-dioxopentanoate:NADP+ 5-oxidoreductase | H2O + NADP + 2,5-Dioxopentanoate → NADPH + 2-Oxoglutarate + 2 H+ | cytosol | 1.2.1.26 | - | -
rxn00213: UTP:alpha-D-glucose-1-phosphate uridylyltransferase | UTP + Glucose-1-phosphate ⇌ PPi + UDP-glucose | cytosol | 2.7.7.9 | - | -
rxn01114: ATP:D-ribulose 5-phosphotransferase | ATP + D-Ribulose → ADP + D-Ribulose5-phosphate | cytosol | 2.7.1.16, 2.7.1.47 | - | -
rxn01199: ATP:D-xylulose 5-phosphotransferase | ATP + D-Lyxulose → ADP + D-Xylulose5-phosphate | cytosol | 2.7.1.17 | - | -
rxn04082: L-ribulose-5-phosphate 4-epimerase | L-ribulose-5-phosphate ⇌ D-Xylulose5-phosphate | cytosol | 5.1.3.4 | - | -
rxn01763: ATP:L-ribulose 5-phosphotransferase | ATP + L-Ribulose → ADP + L-ribulose-5-phosphate | cytosol | 2.7.1.16 | - | -